L-phenylalanine degradation in Pseudomonas viridiflava ICMP 13104

Class: Amino-acid degradation. Proteins placed by automatic annotation (unreviewed entries).

Sub-pathway: acetoacetate and fumarate from L-phenylalanine
Step 1 of 6: phenylalanine 4-monooxygenase (EC 1.14.16.1). Genes: phhA (AO067_09040, A0A0W0HQ87)
  (6R)-L-erythro-5,6,7,8-tetrahydrobiopterin + L-phenylalanine + O2 = (4aS,6R)-4a-hydroxy-L-erythro-5,6,7,8-tetrahydrobiopterin + L-tyrosine [RHEA:20273]
Step 4 of 6: homogentisate 1,2-dioxygenase (EC 1.13.11.5). Genes: hmgA (AO067_17995, A0A0W0HNN9)
  homogentisate + O2 = 4-maleylacetoacetate + H(+) [RHEA:15449]

Not placed at a step:
Other members. Genes: AO067_18000 (A0A0W0HP58)
